Purine nucleoside salvage in Frigoriglobus tundricola

Class: Purine metabolism. Proteins placed by automatic annotation (unreviewed entries).

Other members. Genes: FTUN_1503 (A0A6M5YL22), FTUN_8688 (A0A6M5Z3P6)
